Fatty acid beta-oxidation in Mucuna pruriens

Class: Lipid metabolism. Proteins placed by automatic annotation (unreviewed entries).

Member: enoyl-CoA hydratase (EC 4.2.1.17); 3-hydroxybutyryl-CoA epimerase (EC 5.1.2.3); Delta(3)-Delta(2)-enoyl-CoA isomerase (EC 5.3.3.8). Genes: CR513_60704 (A0A371E4Y9), CR513_59262 (A0A371E8P9), AIM1 (CR513_45180, A0A371F9L8)
  a (3S)-3-hydroxyacyl-CoA = a (2E)-enoyl-CoA + H2O [RHEA:16105]
  a 4-saturated-(3S)-3-hydroxyacyl-CoA = a (3E)-enoyl-CoA + H2O [RHEA:20724]
  (3S)-3-hydroxybutanoyl-CoA = (3R)-3-hydroxybutanoyl-CoA [RHEA:21760]
  a (3E)-enoyl-CoA = a 4-saturated (2E)-enoyl-CoA [RHEA:45228]
  a (3Z)-enoyl-CoA = a 4-saturated (2E)-enoyl-CoA [RHEA:45900]
Other members. Genes: DCI1 (CR513_17126, A0A371HAF8)
